Ligand: CD99
Organism: Sus scrofa

Receptors in cell-cell communication lists:
1. PILRA: listed by ConnectomeDB2025; inferred from the human pair; PMID 18234675